Organism: Helianthus annuus
Source: MapMan bin assignment (PLAZA 5.0)

Genes assigned to this bin (4):
HanXRQChr11g0348401, HanXRQChr15g0473081, HanXRQChr03g0070181, HanXRQChr04g0128111

MapMan bin: Multi-process regulation > phosphatidylinositol and inositol phosphate system > degradation > phosphoinositide 3-phosphatase (PTEN)
Identifier: 27.5.2.5
Parent bin: Multi-process regulation > phosphatidylinositol and inositol phosphate system > degradation
